One subsystem of EMBL GEMs Thermomicrobium roseum DSM 5159, a genome-scale metabolic model of Thermomicrobium roseum DSM 5159: 21 reactions and 25 genes.
The model file names no subsystems; reactions are grouped by the subsystem or pathway that their identifiers have in BiGG, VMH, KEGG or MetaCyc, so a group may be only a fragment of its pathway.

1. 3-deoxy-D-arabino-heptulosonate 7-phosphate synthetase, EC 2.5.1.54
   D-Erythrose 4-phosphate + H2O + Phosphoenolpyruvate → 2-Dehydro-3-deoxy-D-arabino-heptonate 7-phosphate + Phosphate  (cytosol)
   Genes: WP_012641524.1 or WP_041436328.1

2. 3-dehydroquinate synthase, EC 4.2.3.4
   2-Dehydro-3-deoxy-D-arabino-heptonate 7-phosphate → 3-Dehydroquinate + Phosphate  (cytosol)
   Genes: WP_012642297.1

3. 3-dehydroquinate dehydratase, irreversible, EC 4.2.1.10
   3-Dehydroquinate → 3-Dehydroshikimate + H2O  (cytosol)
   Genes: WP_012642038.1 or WP_041436057.1

4. Shikimate dehydrogenase, EC 1.1.1.282
   3-Dehydroshikimate + H+ + Nicotinamide adenine dinucleotide phosphate - reduced ⇌ Nicotinamide adenine dinucleotide phosphate + Shikimate  (cytosol)
   Genes: WP_012643290.1

5. Shikimate kinase, EC 2.7.1.71
   ATP + Shikimate → ADP + H+ + Shikimate 5-phosphate  (cytosol)

6. 3-phosphoshikimate 1-carboxyvinyltransferase, EC 2.5.1.19
   Phosphoenolpyruvate + Shikimate 5-phosphate ⇌ 5-O-(1-Carboxyvinyl)-3-phosphoshikimate + Phosphate  (cytosol)
   Genes: WP_015922515.1 or WP_081433363.1

7. Chorismate synthase, EC 4.2.3.5
   5-O-(1-Carboxyvinyl)-3-phosphoshikimate → Chorismate + Phosphate  (cytosol)
   Genes: WP_012641647.1

8. Anthranilate synthase, EC 4.1.3.27
   Chorismate + L-Glutamine → Anthranilate + L-Glutamate + H+ + Pyruvate  (cytosol)
   Genes: WP_012641517.1 or WP_015921976.1 or (WP_012641516.1 and WP_012641517.1)

9. Anthranilate phosphoribosyltransferase, EC 2.4.2.18
   Anthranilate + 5-Phospho-alpha-D-ribose 1-diphosphate → Diphosphate + N-(5-Phospho-D-ribosyl)anthranilate  (cytosol)
   Genes: WP_012641517.1 or WP_012641518.1

10. Phosphoribosylanthranilate isomerase (irreversible), EC 5.3.1.24
   N-(5-Phospho-D-ribosyl)anthranilate → 1-(2-Carboxyphenylamino)-1-deoxy-D-ribulose 5-phosphate  (cytosol)
   Genes: WP_012641520.1

11. Indole-3-glycerol-phosphate synthase, EC 4.1.1.48
   1-(2-Carboxyphenylamino)-1-deoxy-D-ribulose 5-phosphate + H+ → C'-(3-Indolyl)-glycerol 3-phosphate + CO2 + H2O  (cytosol)
   Genes: WP_012641519.1

12. Tryptophan synthase (indoleglycerol phosphate), EC 4.2.1.20
   C'-(3-Indolyl)-glycerol 3-phosphate + L-Serine → Glyceraldehyde 3-phosphate + H2O + L-Tryptophan  (cytosol)
   Genes: WP_012641522.1 or (WP_012641521.1 and WP_012641522.1) or (WP_012641522.1 and WP_012643107.1)

13. Tryptophan synthase (indoleglycerol phosphate), EC 4.2.1.20
   C'-(3-Indolyl)-glycerol 3-phosphate → Glyceraldehyde 3-phosphate + Indole  (cytosol)
   Genes: WP_012641522.1

14. Tryptophan synthase (indole), EC 4.2.1.20
   Indole + L-Serine → H2O + L-Tryptophan  (cytosol)
   Genes: WP_012641521.1 or WP_012643107.1

15. Phenylalanine transaminase, EC 2.6.1.9
   2-Oxoglutarate + L-Phenylalanine ⇌ L-Glutamate + Phenylpyruvate  (cytosol)
   Genes: WP_012642490.1 or WP_012643184.1 or WP_015922251.1 or WP_015922555.1 or WP_015922734.1

16. Tyrosine transaminase, EC 2.6.1.1, 2.6.1.5, 2.6.1.57
   2-Oxoglutarate + L-Tyrosine ⇌ 3-(4-Hydroxyphenyl)pyruvate + L-Glutamate  (cytosol)
   Genes: WP_012642490.1 or WP_012643184.1 or WP_015922251.1

17. Indolepyruvate ferredoxin oxidoreductase (hydroxyphenylpyvurate)
   3-(4-Hydroxyphenyl)pyruvate + Coenzyme A + Ferredoxin (oxidized form 4:2) ⇌ CO2 + H+ + 4 Hydroxyphenylacetyl CoA C29H42N7O18P3S + Ferredoxin (reduced form 4:2)  (cytosol)

18. Indolepyruvate ferredoxin oxidoreductase (phenylpyvurate)
   Coenzyme A + Phenylpyruvate + Ferredoxin (oxidized form 4:2) ⇌ CO2 + H+ + Phenylacetyl-CoA + Ferredoxin (reduced form 4:2)  (cytosol)

19. Chorismate mutase, EC 5.4.99.5
   Chorismate → Prephenate  (cytosol)
   Genes: WP_012641509.1 or WP_012641523.1 or WP_041436328.1

20. Prephenate dehydrogenase, EC 1.3.1.12
   Nicotinamide adenine dinucleotide + Prephenate → 3-(4-Hydroxyphenyl)pyruvate + CO2 + Nicotinamide adenine dinucleotide - reduced  (cytosol)
   Genes: WP_015922515.1

21. Prephenate dehydratase, EC 4.2.1.91
   H+ + Prephenate → CO2 + H2O + Phenylpyruvate  (cytosol)
   Genes: WP_012641509.1

Subsystem: Tyrosine, Tryptophan, and Phenylalanine Metabolism